# Planctomycetes bacterium Pan153

Carbohydrate-active enzymes of this genome, by CAZy family (locus or protein name [GenBank protein]).
Taxonomy ID: 2528029
Lineage: cellular organisms; Bacteria; Pseudomonadati; PVC group; Planctomycetota; unclassified Planctomycetota
Glycoside Hydrolases (GH) in 53 proteins; GlycosylTransferases (GT) in 59 proteins; Polysaccharide Lyases (PL) in 6 proteins; Carbohydrate Esterases (CE) in 17 proteins; Carbohydrate-Binding Modules (CBM) in 20 proteins

GH5 (1): Pan153_32400 [QDV18581.1]
GH10 (1): Pan153_31740 [QDV18516.1]
GH13 (2): Pan153_23240 (GtfA) [QDV17671.1]; Pan153_11620 (AmS) [QDV16532.1]
GH33 (9): Pan153_02750 (Neda_1) [QDV15659.1]; Pan153_08470 (fragment) [QDV16225.1]; Pan153_32710 [QDV18612.1]; Pan153_13770 (Neda_3) [QDV16745.1]; Pan153_34140 [QDV18753.1]; Pan153_33270 (NanB) [QDV18667.1]; Pan153_21410 [QDV17488.1]; Pan153_19750 (Neda_4) [QDV17340.1]; Pan153_11200 (Neda_2) [QDV16491.1]
GH43 (1): Pan153_24980 [QDV17842.1]
GH57 (1): Pan153_44210 (AmyA) [QDV19753.1]
GH77 (1): Pan153_51410 (MalQ) [QDV20466.1]
GH105 (1): Pan153_01490 (YesR) [QDV15535.1]
GH141 (1): Pan153_21090 [QDV17456.1]
GH165 (8): Pan153_19630 [QDV17328.1]; Pan153_18500 [QDV17215.1]; Pan153_49390 [QDV20265.1]; Pan153_15740 [QDV16940.1]; Pan153_41290 [QDV19464.1]; Pan153_24750 [QDV17819.1]; Pan153_30700 [QDV18412.1]; Pan153_30760 [QDV18418.1]
GH171 (1): Pan153_04560 (Estb_1) [QDV15837.1]
GH177 (5): Pan153_41310 (Iolg_12) [QDV19466.1]; Pan153_30270 (Iolg_7) [QDV18370.1]; Pan153_46070 (Iolg_13) [QDV19938.1]; Pan153_50720 [QDV20397.1]; Pan153_31850 (Iolg_8) [QDV18527.1]
GH195 (1): Pan153_36170 [QDV18956.1]
GHnc (13): Pan153_24650 [QDV17809.1]; Pan153_06180 [QDV15999.1]; Pan153_42430 [QDV19577.1]; Pan153_17970 [QDV17162.1]; Pan153_04790 [QDV15860.1]; Pan153_09720 [QDV16345.1]; Pan153_23590 [QDV17705.1]; Pan153_50250 [QDV20350.1]; Pan153_22550 [QDV17602.1]; Pan153_40950 [QDV19430.1]; Pan153_01900 [QDV15576.1]; Pan153_00280 [QDV15414.1]; Pan153_10290 [QDV16401.1]
GT2 (21): Pan153_32910 (Arnc_2) [QDV18631.1]; Pan153_32850 [QDV18626.1]; Pan153_45010 (Pgac_2) [QDV19832.1]; Pan153_31610 (Arnc_1) [QDV18503.1]; Pan153_12850 [QDV16654.1]; Pan153_31430 (Kfoc_1) [QDV18485.1]; Pan153_24610 [QDV17806.1]; Pan153_13390 [QDV16708.1]; Pan153_52690 (Pgac_3) [QDV20593.1]; Pan153_43630 (Pgac_1) [QDV19696.1]; Pan153_09960 [QDV16369.1]; Pan153_52750 [QDV20599.1]; Pan153_13490 [QDV16718.1]; Pan153_46890 (WbbL) [QDV20020.1]; Pan153_44400 (WfgD) [QDV19772.1]; Pan153_31440 (SunS) [QDV18486.1]; Pan153_23350 (EpsJ) [QDV17682.1]; Pan153_44410 (HyaD) [QDV19773.1]; Pan153_11110 [QDV16482.1]; Pan153_39360 [QDV19271.1]; Pan153_10430 [QDV16415.1]
GT2+CBM51 (1): Pan153_17400 [QDV17105.1]
GT2+GT4 (1): Pan153_44420 (Kfoc_2) [QDV19774.1]
GT4 (13): Pan153_32790 (Epsf_5) [QDV18620.1]; Pan153_02800 (KanF) [QDV15664.1]; Pan153_09090 (Pglh_1) [QDV16282.1]; Pan153_32810 (TuaC) [QDV18622.1]; Pan153_24200 (Msha_1) [QDV17765.1]; Pan153_16620 (Epsf_4) [QDV17028.1]; Pan153_11610 (MfpsA) (fragment) [QDV16531.1]; Pan153_57710 (Kane_2) [QDV21089.1]; Pan153_61870 (Msha_2) [QDV21497.1]; Pan153_48630 (PimC) [QDV20191.1]; Pan153_50050 (Kane_1) [QDV20330.1]; Pan153_48020 [QDV20131.1]; Pan153_28200 (Pglh_2) [QDV18163.1]
GT5 (1): Pan153_44230 (GlgA) [QDV19755.1]
GT9 (2): Pan153_12420 (RfaC) [QDV16611.1]; Pan153_31470 (RfaF) [QDV18489.1]
GT19 (1): Pan153_04920 [QDV15873.1]
GT21 (1): Pan153_62690 [QDV21579.1]
GT28 (1): Pan153_13010 (MurG) [QDV16670.1]
GT30 (1): Pan153_16990 (WaaA) [QDV17065.1]
GT35 (2): Pan153_52260 (Malp_2) (fragment) [QDV20550.1]; Pan153_28500 (Malp_1) [QDV18193.1]
GT41 (1): Pan153_03020 (Yrrb_1) [QDV15686.1]
GT81 (1): Pan153_23230 (GpgS) [QDV17670.1]
GT84+GH189+GH94 (1): Pan153_55700 (ChbP) [QDV20891.1]
GT87 (1): Pan153_26030 [QDV17947.1]
GT119 (2): Pan153_35640 (MrdB) [QDV18903.1]; Pan153_13020 (FtsW) [QDV16671.1]
GT121 (2): Pan153_20500 [QDV17402.1]; Pan153_25660 [QDV17910.1]
GTnc (5): Pan153_32870 [QDV18628.1]; Pan153_32830 [QDV18624.1]; Pan153_17390 [QDV17104.1]; Pan153_20340 [QDV17386.1]; Pan153_45990 [QDV19930.1]
PL6 (1): Pan153_37620 (CslB) (fragment) [QDV19099.1]
PL9 (1): Pan153_36560 [QDV18995.1]
PL10 (2): Pan153_37090 [QDV19046.1]; Pan153_46110 [QDV19942.1]
PLnc (2): Pan153_24990 [QDV17843.1]; Pan153_59610 [QDV21273.1]
CE4 (1): Pan153_32820 (PdaC) [QDV18623.1]
CE7 (1): Pan153_50320 (Axe7A) [QDV20357.1]
CE9 (1): Pan153_45060 (NagA) [QDV19837.1]
CE11 (1): Pan153_31780 (LpxC) [QDV18520.1]
CE12 (1): Pan153_32020 (YesY) [QDV18543.1]
CE14 (3): Pan153_60570 (Mca_3) [QDV21369.1]; Pan153_37260 (Mshb_2) [QDV19063.1]; Pan153_14990 (Mca_1) [QDV16865.1]
CE15 (1): Pan153_03640 [QDV15746.1]
CE19 (1): Pan153_16240 [QDV16990.1]
CE20 (1): Pan153_06270 [QDV16008.1]
CEnc (6): Pan153_54050 [QDV20727.1]; Pan153_24840 (Axe1-6a_1) [QDV17828.1]; Pan153_08550 [QDV16233.1]; Pan153_14370 [QDV16805.1]; Pan153_21040 [QDV17452.1]; Pan153_00250 [QDV15411.1]
CBM2+GH8+CBM2 (1): Pan153_21190 [QDV17466.1]
CBM6 (1): Pan153_22000 [QDV17547.1]
CBM38 (1): Pan153_05700 [QDV15951.1]
CBM47 (2): Pan153_37280 [QDV19065.1]; Pan153_11690 [QDV16539.1]
CBM48+GH13 (4): Pan153_11630 (TreZ) [QDV16533.1]; Pan153_35880 (Glgx_2) [QDV18927.1]; Pan153_13990 (GlgB) [QDV16767.1]; Pan153_20970 (Glgx_1) [QDV17445.1]
CBM50+CBM50 (2): Pan153_14020 [QDV16770.1]; Pan153_16590 [QDV17025.1]
CBM51 (4): Pan153_26920 [QDV18036.1]; Pan153_37200 [QDV19057.1]; Pan153_09150 [QDV16288.1]; Pan153_11290 [QDV16499.1]
CBM57 (1): Pan153_00360 (Afsk_1) (fragment) [QDV15422.1]
CBM67 (2): Pan153_18490 [QDV17214.1]; Pan153_47780 [QDV20107.1]
CBMnc (1): Pan153_62710 [QDV21581.1]